S-adenosyl-L-methionine biosynthesis in Dehalococcoides mccartyi 195

Class: Amino-acid biosynthesis. Proteins placed by automatic annotation (unreviewed entries).

Other members. Genes: metK-1 (DET0067, Q3ZAD0)
